7,8-dihydroneopterin triphosphate biosynthesis in Chloroherpeton thalassium ATCC 35110

Class: Cofactor biosynthesis. Proteins placed by automatic annotation (unreviewed entries).

Sub-pathway: 7,8-dihydroneopterin triphosphate from GTP
Step 1 of 1: GTP cyclohydrolase I (EC 3.5.4.16). Genes: folE (Ctha_0487, B3QUQ2)
  GTP + H2O = 7,8-dihydroneopterin 3'-triphosphate + formate + H(+) [RHEA:17473]
